Galactose metabolism in Exophiala xenobiotica

Class: Carbohydrate metabolism. Proteins placed by automatic annotation (unreviewed entries).

Member: galactokinase (EC 2.7.1.6). Genes: PV05_09002 (A0A0D2CTR4)
  alpha-D-galactose + ATP = alpha-D-galactose 1-phosphate + ADP + H(+) [RHEA:13553]
Member: UDP-glucose--hexose-1-phosphate uridylyltransferase (EC 2.7.7.12). Genes: PV05_04274 (A0A0D2EJH5)
  alpha-D-galactose 1-phosphate + UDP-alpha-D-glucose = alpha-D-glucose 1-phosphate + UDP-alpha-D-galactose [RHEA:13989]
Member: UDP-glucose 4-epimerase (EC 5.1.3.2). Genes: PV05_00183 (A0A0D2EZ34)
  UDP-alpha-D-glucose = UDP-alpha-D-galactose [RHEA:22168]
